Glycine, serine and threonine metabolism - Caldicellulosiruptor saccharolyticus
KEGG pathway csc00260
Organism: Caldicellulosiruptor saccharolyticus (Prokaryotes > Bacteria > other Bacillota > Caldicellulosiruptor)
Projected from a reference pathway through KEGG orthologs, so not all of it need apply to this organism.
Class: Metabolism > Amino acid metabolism

[Threonine biosynthesis, aspartate => homoserine => threonine (module M00018, complete in this genome)]
1) L-Aspartate => 4-Phospho-L-aspartate. ATP + L-Aspartate <=> ADP + 4-Phospho-L-aspartate (R00480, EC 2.7.2.4). Catalysed by aspartate kinase: Csac_0991.
2) 4-Phospho-L-aspartate => L-Aspartate 4-semialdehyde. L-Aspartate 4-semialdehyde + Orthophosphate + NADP+ <=> 4-Phospho-L-aspartate + NADPH + H+ (R02291, EC 1.2.1.11). Catalysed by aspartate-semialdehyde dehydrogenase: Csac_1584.
3) L-Aspartate 4-semialdehyde <=> L-Homoserine. L-Homoserine + NAD+ <=> L-Aspartate 4-semialdehyde + NADH + H+ (R01773, EC 1.1.1.3). Catalysed by homoserine dehydrogenase: Csac_0993. Alternatively: L-Homoserine + NADP+ <=> L-Aspartate 4-semialdehyde + NADPH + H+ (R01775, EC 1.1.1.3). Catalysed by homoserine dehydrogenase: Csac_0993.
4) L-Homoserine => O-Phospho-L-homoserine. ATP + L-Homoserine <=> ADP + O-Phospho-L-homoserine (R01771, EC 2.7.1.39). Catalysed by homoserine kinase: Csac_0992.
5) O-Phospho-L-homoserine => L-Threonine. O-Phospho-L-homoserine + H2O <=> L-Threonine + Orthophosphate (R01466, EC 4.2.3.1). Catalysed by threonine synthase: Csac_1221.

[Serine biosynthesis, glycerate-3P => serine (module M00020, partly present)]
1) 3-Phospho-D-glycerate <=> 3-Phosphonooxypyruvate. 3-Phospho-D-glycerate + NAD+ <=> 3-Phosphonooxypyruvate + NADH + H+ (R01513, EC 1.1.1.95). Catalysed by D-3-phosphoglycerate dehydrogenase / 2-oxoglutarate reductase: Csac_1304.
2) 3-Phosphonooxypyruvate <=> O-Phospho-L-serine. Reaction R04173. No gene is listed for this step.
3) O-Phospho-L-serine => L-Serine. O-Phospho-L-serine + H2O <=> L-Serine + Orthophosphate (R00582, EC 3.1.3.3). Catalysed by phosphoserine phosphatase: Csac_1886.

[Further reactions]
* Glycine <=> L-Serine. 5,10-Methylenetetrahydrofolate + Glycine + H2O <=> Tetrahydrofolate + L-Serine (R00945, EC 2.1.2.1). Catalysed by glycine hydroxymethyltransferase: Csac_2061.
* Dihydrolipoylprotein => Lipoylprotein. Dihydrolipoylprotein + NAD+ <=> Lipoylprotein + NADH + H+ (R03815, EC 1.8.1.4). Catalysed by dihydrolipoyl dehydrogenase: Csac_0873.
* Glycine <=> L-2-Amino-3-oxobutanoic acid. Acetyl-CoA + Glycine <=> CoA + L-2-Amino-3-oxobutanoic acid (R00371, EC 2.3.1.29). Catalysed by glycine C-acetyltransferase: Csac_1225.
* L-Serine => L-Tryptophan. L-Serine + Indoleglycerol phosphate <=> L-Tryptophan + D-Glyceraldehyde 3-phosphate + H2O (R02722, EC 4.2.1.20). Catalysed by tryptophan synthase alpha chain: Csac_2230; tryptophan synthase beta chain: Csac_2231; tryptophan synthase beta chain: Csac_0030.
* D-Glycerate => 2-Phospho-D-glycerate. D-Glycerate + ATP <=> 2-Phospho-D-glycerate + ADP (R08572, EC 2.7.1.165). Catalysed by glycerate 2-kinase: Csac_1341.
* 2-Phospho-D-glycerate <=> 3-Phospho-D-glycerate (R01518, EC 5.4.2.12). Catalysed by 2,3-bisphosphoglycerate-independent phosphoglycerate mutase: Csac_1951, Csac_0448.

[Modules complete in this genome]
* Threonine biosynthesis, aspartate => homoserine => threonine (M00018)
